Pyridoxal 5'-phosphate salvage in Talaromyces islandicus

Class: Cofactor metabolism. Proteins placed by automatic annotation (unreviewed entries).

Other members. Genes: PISL3812_07678 (A0A0U1M502)
